L-tryptophan biosynthesis in Actinomadura meyerae

Class: Amino-acid biosynthesis. Proteins placed by automatic annotation (unreviewed entries).

Sub-pathway: L-tryptophan from chorismate
Step 1 of 5: anthranilate synthase (EC 4.1.3.27). Genes: SAMN05443665_102251 (A0A239LEL5)
  chorismate + L-glutamine = anthranilate + pyruvate + L-glutamate + H(+) [RHEA:21732]
Step 2 of 5: anthranilate phosphoribosyltransferase (EC 2.4.2.18). Genes: trpD (SAMN05443665_1001302, A0A239CC03)
  N-(5-phospho-beta-D-ribosyl)anthranilate + diphosphate = 5-phospho-alpha-D-ribose 1-diphosphate + anthranilate [RHEA:11768]
Step 4 of 5: indole-3-glycerol-phosphate synthase (EC 4.1.1.48). Genes: trpC (SAMN05443665_1001534, A0A239CQC4)
  1-(2-carboxyphenylamino)-1-deoxy-D-ribulose 5-phosphate + H(+) = (1S,2R)-1-C-(indol-3-yl)glycerol 3-phosphate + CO2 + H2O [RHEA:23476]
Step 5 of 5: tryptophan synthase (EC 4.2.1.20). Genes: trpB (SAMN05443665_1001535, A0A239CP11), trpA (SAMN05443665_1001536, A0A239CR94)
  (1S,2R)-1-C-(indol-3-yl)glycerol 3-phosphate + L-serine = D-glyceraldehyde 3-phosphate + L-tryptophan + H2O [RHEA:10532]
